L-arginine biosynthesis in Novosphingobium piscinae

Class: Amino-acid biosynthesis. Proteins placed by automatic annotation (unreviewed entries).

Sub-pathway: N(2)-acetyl-L-ornithine from L-glutamate
Step 1 of 4: amino-acid N-acetyltransferase (EC 2.3.1.1); glutamate N-acetyltransferase (EC 2.3.1.35). Genes: argJ (H7F53_16005, A0A7X1G121)
  L-glutamate + acetyl-CoA = N-acetyl-L-glutamate + CoA + H(+) [RHEA:24292]
  N(2)-acetyl-L-ornithine + L-glutamate = N-acetyl-L-glutamate + L-ornithine [RHEA:15349]
Step 2 of 4: acetylglutamate kinase (EC 2.7.2.8). Genes: argB (H7F53_08515, A0A7X1FY68)
  N-acetyl-L-glutamate + ATP = N-acetyl-L-glutamyl 5-phosphate + ADP [RHEA:14629]
Step 3 of 4: N-acetyl-gamma-glutamyl-phosphate reductase (EC 1.2.1.38). Genes: argC (H7F53_03935, A0A7X1KP37)
  N-acetyl-L-glutamate 5-semialdehyde + phosphate + NADP(+) = N-acetyl-L-glutamyl 5-phosphate + NADPH + H(+) [RHEA:21588]
Step 4 of 4: acetylornithine transaminase (EC 2.6.1.11). Genes: argD (H7F53_16945, A0A7X1KRR1)
  N(2)-acetyl-L-ornithine + 2-oxoglutarate = N-acetyl-L-glutamate 5-semialdehyde + L-glutamate [RHEA:18049]

Sub-pathway: carbamoyl phosphate from bicarbonate
Step 1 of 1: carbamoyl-phosphate synthase (glutamine-hydrolyzing) (EC 6.3.5.5). Genes: carA (H7F53_09570, A0A7X1FYR9)
  hydrogencarbonate + L-glutamine + 2 ATP + H2O = carbamoyl phosphate + L-glutamate + 2 ADP + phosphate + 2 H(+) [RHEA:18633]
  L-glutamine + H2O = L-glutamate + NH4(+) [RHEA:15889]
Step 1 of 1: carbamoyl-phosphate synthase (glutamine-hydrolyzing) (EC 6.3.5.5); carbamoyl-phosphate synthase (ammonia) (EC 6.3.4.16). Genes: carB (H7F53_09575, A0A7X1FZW1)
  hydrogencarbonate + L-glutamine + 2 ATP + H2O = carbamoyl phosphate + L-glutamate + 2 ADP + phosphate + 2 H(+) [RHEA:18633]
  hydrogencarbonate + NH4(+) + 2 ATP = carbamoyl phosphate + 2 ADP + phosphate + 2 H(+) [RHEA:18029]

Sub-pathway: L-arginine from L-ornithine and carbamoyl phosphate
Step 2 of 3: argininosuccinate synthase (EC 6.3.4.5). Genes: argG (H7F53_02115, A0A7X1FVU8)
  L-citrulline + L-aspartate + ATP = 2-(N(omega)-L-arginino)succinate + AMP + diphosphate + H(+) [RHEA:10932]
Step 3 of 3: argininosuccinate lyase (EC 4.3.2.1). Genes: argH (H7F53_04835, A0A7X1FY15)
  2-(N(omega)-L-arginino)succinate = fumarate + L-arginine [RHEA:24020]
